A KEGG organism pathway
Organism: Cardiobacterium hominis (Prokaryotes > Bacteria > other Gammaproteobacteria > Cardiobacterium)
Projected from a reference pathway through KEGG orthologs, so not all of it need apply to this organism.
Only part of this genome's gene assignments is listed here.

Reaction sequence 1
(1) D-Glucuronate <=> D-Fructuronate (R01482, EC 5.3.1.12). Catalysed by glucuronate isomerase: uxaC (NCTC10426_00375).
(2) D-Fructuronate <=> D-Mannonate. D-Mannonate + NAD+ <=> D-Fructuronate + NADH + H+ (R02454, EC 1.1.1.57). Catalysed by fructuronate reductase: por (NCTC10426_00426).
(3) D-Mannonate <=> 2-Dehydro-3-deoxy-D-gluconate. D-Mannonate <=> 2-Dehydro-3-deoxy-D-gluconate + H2O (R05606, EC 4.2.1.8). Catalysed by mannonate dehydratase: uxuA (NCTC10426_00427).
(4) 2-Dehydro-3-deoxy-D-gluconate <=> 2-Dehydro-3-deoxy-6-phospho-D-gluconate. ATP + 2-Dehydro-3-deoxy-D-gluconate <=> ADP + 2-Dehydro-3-deoxy-6-phospho-D-gluconate (R01541, EC 2.7.1.45). Catalysed by 2-dehydro-3-deoxygluconokinase: iolC_1 (NCTC10426_00425).
(5) 2-Dehydro-3-deoxy-6-phospho-D-gluconate <=> Pyruvate + D-Glyceraldehyde 3-phosphate. 2-Dehydro-3-deoxy-6-phospho-D-gluconate <=> D-Glyceraldehyde 3-phosphate + Pyruvate (R05605, EC 4.1.2.14). Catalysed by 2-dehydro-3-deoxyphosphogluconate aldolase / (4S)-4-hydroxy-2-oxoglutarate aldolase: eda (NCTC10426_00424).

Further reactions
UDP-glucose <=> UDP-glucuronate. UDP-glucose + H2O + 2 NAD+ <=> UDP-glucuronate + 2 NADH + 2 H+ (R00286, EC 1.1.1.22). Catalysed by UDPglucose 6-dehydrogenase: tuaD (NCTC10426_01154).
D-Glucose 1-phosphate => UDP-glucose. UTP + D-Glucose 1-phosphate <=> Diphosphate + UDP-glucose (R00289, EC 2.7.7.9). Catalysed by UTP--glucose-1-phosphate uridylyltransferase: galU (NCTC10426_00889).
D-Galacturonate <=> D-Tagaturonate (R01983, EC 5.3.1.12). Catalysed by glucuronate isomerase: uxaC.
D-Ribulose 5-phosphate <=> D-Xylulose 5-phosphate (R01529, EC 5.1.3.1). Catalysed by ribulose-phosphate 3-epimerase: rpe (NCTC10426_02364).

Name of this pathway: Pentose and glucuronate interconversions - Cardiobacterium hominis
KEGG pathway chj00040
Class: Metabolism > Carbohydrate metabolism

Modules complete in this genome
Glucuronate degradation, glucuronate => pyruvate + glyceraldehyde-3P (M00061)
